Purine nucleoside salvage in Soonwooa buanensis

Class: Purine metabolism. Proteins placed by automatic annotation (unreviewed entries).

Other members. Genes: SAMN05660477_00670 (A0A1T5DEW1)
